Organism: Micromonas commoda
Source: MapMan bin assignment (PLAZA 5.0)

Genes assigned to this bin (1):
- MCO12G407

MapMan bin: RNA processing > pre-mRNA splicing > U6-associated LSm accessory ribonucleoprotein complex > component LSm3
Identifier: 16.2.3.3
Parent bin: RNA processing > pre-mRNA splicing > U6-associated LSm accessory ribonucleoprotein complex
